Organism: Lactuca sativa
Source: MapMan bin assignment (PLAZA 5.0)

Genes assigned to this bin (1):
- Lsat_1_v5_gn_4_50000

MapMan bin: Cytoskeleton organisation > microtubular network > microtubule dynamics > cortical microtubule organisation > regulatory protein (IPGA)
Identifier: 20.1.5.4.3
Parent bin: Cytoskeleton organisation > microtubular network > microtubule dynamics > cortical microtubule organisation
